Pathway: Ubiquitin mediated proteolysis - Plutella xylostella (diamondback moth)
KEGG pathway pxy04120
Organism: Plutella xylostella (diamondback moth) (Eukaryotes > Animals > Insects > Lepidoptera)
Genes are placed on KEGG's reference pathway by orthology. The organism may not use every step.
Class: Genetic Information Processing > Folding, sorting and degradation

Genes
- LOC105388041 (105388041): polyubiquitin-A [K08770]
- LOC119693110 (119693110): polyubiquitin-C [K08770]
- RpL40 (105397135): ubiquitin-60S ribosomal protein L40 [K02927]
- RpS27A (105381543): ubiquitin-40S ribosomal protein S27a [K02977]
- Uba2 (105398117): SUMO-activating enzyme subunit 2 [K10685; EC 6.2.1.45]
- Uba3 (105385156): NEDD8-activating enzyme E1 catalytic subunit [K10686; EC 6.2.1.64]
- Ubc6 (105383376): ubiquitin-conjugating enzyme E2-17 kDa [K10573; EC 2.3.2.23]
- vih (105382461): ubiquitin-conjugating enzyme E2 C [K06688; EC 2.3.2.23]
- eff (105383568): ubiquitin-conjugating enzyme E2-17 kDa [K06689; EC 2.3.2.23]
- 105394208: ubiquitin-conjugating enzyme E2-24 kDa isoform X1 [K20217; EC 2.3.2.23]
- 105382212: NEDD8-conjugating enzyme UBE2F [K10687; EC 2.3.2.34]
- Ubc7 (105391696): ubiquitin-conjugating enzyme E2 G2 [K04555; EC 2.3.2.23]
- UbcE2H (105386228): ubiquitin-conjugating enzyme E2 H [K10576; EC 2.3.2.23]
- lwr (105385585): SUMO-conjugating enzyme UBC9-A [K10577]
- 105391638: ubiquitin-conjugating enzyme E2 J1 [K10578; EC 2.3.2.23]
- Ubc10 (105394818): ubiquitin-conjugating enzyme E2 L3 [K04552; EC 2.3.2.23]
- UbcE2M (105386127): NEDD8-conjugating enzyme Ubc12 [K10579; EC 2.3.2.34]
- Ubc13 (105382572): ubiquitin-conjugating enzyme E2 N [K10580; EC 2.3.2.23]
- 105383164: (E3-independent) E2 ubiquitin-conjugating enzyme [K10581; EC 2.3.2.24]
- 105382890: ubiquitin-conjugating enzyme E2 Q2 [K10582; EC 2.3.2.23]
- 105385877: ubiquitin-conjugating enzyme E2Q-like protein 1 [K10582; EC 2.3.2.23]
- 105382970: ubiquitin-conjugating enzyme E2 R2 [K02207; EC 2.3.2.23]
- 105396699: ubiquitin-conjugating enzyme E2 W isoform X1 [K10688; EC 2.3.2.23, 2.3.2.25]
- LOC105383691 (105383691): ubiquitin-protein ligase E3B isoform X1 [K10588; EC 2.3.2.26]
- 105397526: ubiquitin-protein ligase E3C [K10589; EC 2.3.2.26]
- Nedd4 (105384037): E3 ubiquitin-protein ligase Nedd-4 [K10591; EC 2.3.2.26]
- hyd (105398172): E3 ubiquitin-protein ligase UBR5 [K10593; EC 2.3.2.26]
- Ube4A (105393015): ubiquitin conjugation factor E4 A [K10596; EC 2.3.2.27]
- Ube4B (105390778): ubiquitin conjugation factor E4 B [K10597; EC 2.3.2.27]
- 105394240: RING-type E3 ubiquitin-protein ligase PPIL2 [K10598; EC 5.2.1.8]
- Prp19 (105387829): pre-mRNA-processing factor 19 [K10599; EC 2.3.2.27]
- LOC105381544 (105381544): E3 ubiquitin-protein ligase Mdm2 [K06643; EC 2.3.2.27]
- Cbl (105391330): E3 ubiquitin-protein ligase CBL-B-B isoform X1 [K04707; EC 2.3.2.27]
- 105398123: E3 ubiquitin-protein ligase siah-1 [K04506; EC 2.3.2.27]
- 105382923: E3 ubiquitin-protein ligase SIAH1A [K04506; EC 2.3.2.27]
- 105387644: E3 ubiquitin-protein ligase SINA-like 11 isoform X1 [K04506; EC 2.3.2.27]
- 105382485: TNF receptor-associated factor 6-B [K03175; EC 2.3.2.27]
- 105382059: E3 ubiquitin-protein ligase COP1 [K10143; EC 2.3.2.27]
- Rchy1 (105390710): RING finger and CHY zinc finger domain-containing protein 1 isoform X1 [K10144; EC 2.3.2.27]
- Diap2 (105385525): death-associated inhibitor of apoptosis 2 [K16060]
- Su(var)2-10 (105390715): E3 SUMO-protein ligase PIAS2 isoform X1 [K04706; EC 2.3.2.-]
- sip3 (119691097): E3 ubiquitin-protein ligase synoviolin [K10601; EC 2.3.2.27]
- 105385130: breast cancer type 1 susceptibility protein homolog [K10605; EC 2.3.2.27]
- Fancl (105381488): E3 ubiquitin-protein ligase FANCL [K10606; EC 2.3.2.27]
- Roc1a (105397966): RING-box protein 1A [K03868; EC 2.3.2.32]
- Cul1 (105384376): cullin-1 [K03347]
- SkpA (105397971): S-phase kinase-associated protein 1 [K03094]
- slmb (105393673): F-box/WD repeat-containing protein 11 [K03362]
- 105391422: S-phase kinase-associated protein 2 [K03875]
- ago (105393514): F-box/WD repeat-containing protein 7 [K10260]
- EloC (105388639): elongin-C [K03872]
- EloB (105383959): elongin-B [K03873]
- Cul3 (105386146): cullin-3 isoform X1 [K03869]
- Keap1 (105383020): kelch-like ECH-associated protein 1B isoform X1 [K10456]
- RhoBTB (105392852): rho-related BTB domain-containing protein 1 [K07868]
- Cul4 (105390222): cullin-4A isoform X1 [K10609]
- Roc2 (105390694): RING-box protein 2 [K10611]
- Cul5 (105381980): cullin-5 [K10612]
- morula (105392969): anaphase-promoting complex subunit 2 [K03349]
- fzy (105383943): cell division cycle protein 20 homolog [K03363]
- fzr (105380719): fizzy-related protein homolog isoform X1 [K03364]
- Cdc27 (105393793): cell division cycle protein 27 homolog [K03350]
- APC4 (105385646): anaphase-promoting complex subunit 4 [K03351]
- Cdc16 (105384107): cell division cycle protein 16 homolog isoform X1 [K03353]
- 105393759: cell division cycle protein 23 homolog [K03355]
- APC10 (105385238): anaphase-promoting complex subunit 10 [K03357]
- LOC105386137 (105386137): anaphase-promoting complex subunit 15B [K25228]
